Organism: Actinidia rufa. Proteins placed by automatic annotation (unreviewed entries).

Member: peptidylprolyl isomerase (EC 5.2.1.8). Genes: Acr_05g0002750 (A0A7J0EKA3)
  [protein]-peptidylproline (omega=180) = [protein]-peptidylproline (omega=0) [RHEA:16237]
Member: non-specific serine/threonine protein kinase (EC 2.7.11.1). Genes: Acr_00g0085000 (A0A7J0DV99)
  L-threonyl-[protein] + ATP = O-phospho-L-threonyl-[protein] + ADP + H(+) [RHEA:46608]
  L-seryl-[protein] + ATP = O-phospho-L-seryl-[protein] + ADP + H(+) [RHEA:17989]
Other members. Genes: Acr_00g0010040 (A0A7J0D912), Acr_00g0008670 (A0A7J0D9B6), Acr_00g0007320 (A0A7J0D9R1), Acr_00g0010030 (A0A7J0DAW2), Acr_00g0016800 (A0A7J0DAY9), Acr_00g0021390 (A0A7J0DC90), Acr_00g0024310 (A0A7J0DD27), Acr_00g0027560 (A0A7J0DE03), Acr_00g0030740 (A0A7J0DEZ0), Acr_00g0031620 (A0A7J0DGE3), Acr_00g0036100 (A0A7J0DGN9), Acr_00g0037990 (A0A7J0DH28), Acr_00g0038140 (A0A7J0DH35), Acr_00g0032550 (A0A7J0DHC8), Acr_00g0034950 (A0A7J0DI26), Acr_00g0037920 (A0A7J0DI84), Acr_00g0044790 (A0A7J0DJ03), Acr_00g0048260 (A0A7J0DK22), Acr_00g0048580 (A0A7J0DKQ5), Acr_00g0051460 (A0A7J0DL29), Acr_00g0054560 (A0A7J0DLX0), Acr_00g0051750 (A0A7J0DMU7), Acr_00g0062110 (A0A7J0DNU9), Acr_00g0063580 (A0A7J0DPT0), Acr_00g0069140 (A0A7J0DR22), Acr_00g0064850 (A0A7J0DRH7), Acr_00g0066250 (A0A7J0DRV1), Acr_00g0073010 (A0A7J0DS06), Acr_00g0073600 (A0A7J0DS55), Acr_00g0072480 (A0A7J0DSA8), Acr_00g0077510 (A0A7J0DT95), Acr_00g0076980 (A0A7J0DTN1), Acr_00g0085300 (A0A7J0DVD2), Acr_00g0088560 (A0A7J0DWI7), Acr_00g0088730 (A0A7J0DWN6), Acr_00g0088370 (A0A7J0DX14), Acr_00g0091580 (A0A7J0DX78), Acr_00g0090470 (A0A7J0DXJ4), Acr_00g0093990 (A0A7J0DY04), Acr_00g0098450 (A0A7J0DZK4), Acr_00g0101760 (A0A7J0E096), Acr_01g0000040 (A0A7J0E110), Acr_00g0102770 (A0A7J0E152), Acr_01g0000630 (A0A7J0E168), Acr_01g0000840 (A0A7J0E189), Acr_01g0008430 (A0A7J0E3F4), Acr_01g0008720 (A0A7J0E3F9), Acr_01g0008550 (A0A7J0E4F7), Acr_01g0013330 (A0A7J0E4W1), Acr_01g0013520 (A0A7J0E4X2), Acr_01g0011880 (A0A7J0E5Z0), Acr_02g0000750 (A0A7J0E664), Acr_02g0003320 (A0A7J0E730), Acr_02g0001490 (A0A7J0E7H7), Acr_02g0007430 (A0A7J0E7P0), Acr_02g0007500 (A0A7J0E7Z1), Acr_02g0008510 (A0A7J0E7Z7), Acr_02g0006920 (A0A7J0E833), Acr_02g0009030 (A0A7J0E861), Acr_02g0009040 (A0A7J0E862), Acr_02g0008500 (A0A7J0E884), Acr_02g0003270 (A0A7J0E8T8), Acr_02g0011880 (A0A7J0E910), Acr_02g0010420 (A0A7J0E928), Acr_02g0011920 (A0A7J0E9G8), Acr_02g0006470 (A0A7J0E9R9), Acr_03g0001460 (A0A7J0EAM7), Acr_03g0001900 (A0A7J0EB61), Acr_03g0005820 (A0A7J0EBG9), Acr_03g0006020 (A0A7J0EBI5), Acr_03g0007080 (A0A7J0EBQ2), Acr_03g0008180 (A0A7J0EC12), Acr_03g0002630 (A0A7J0EC60), Acr_03g0008470 (A0A7J0EC80), Acr_03g0009570 (A0A7J0ECI5), Acr_03g0009540 (A0A7J0ECR7), Acr_03g0011720 (A0A7J0ED40), Acr_03g0012020 (A0A7J0ED71), Acr_03g0006530 (A0A7J0EDD8), Acr_03g0007030 (A0A7J0EDI6), Acr_03g0015450 (A0A7J0EE60), Acr_03g0012400 (A0A7J0EE61), Acr_03g0016520 (A0A7J0EEF6), Acr_04g0003530 (A0A7J0EGK7), Acr_04g0006120 (A0A7J0EHB5), Acr_04g0006520 (A0A7J0EHF6), Acr_04g0007010 (A0A7J0EHJ9), Acr_04g0010440 (A0A7J0EJB2), Acr_05g0002500 (A0A7J0EJH2), Acr_05g0002600 (A0A7J0EJI3), Acr_05g0001990 (A0A7J0EJK0), Acr_04g0008770 (A0A7J0EJL7), Acr_04g0006150 (A0A7J0EJS4), Acr_05g0003820 (A0A7J0EJU9), Acr_04g0006750 (A0A7J0EJY6), Acr_05g0000480 (A0A7J0EKG1), Acr_05g0007290 (A0A7J0EL26), Acr_05g0002880 (A0A7J0EL62), Acr_05g0010140 (A0A7J0ELM6), Acr_05g0011920 (A0A7J0EM59), Acr_05g0012650 (A0A7J0EN90), Acr_06g0001630 (A0A7J0ENZ8), Acr_06g0002380 (A0A7J0EP80), Acr_06g0005980 (A0A7J0EQA4), Acr_06g0008040 (A0A7J0EQV3), Acr_06g0010760 (A0A7J0ESE3), Acr_06g0013450 (A0A7J0ESF6), Acr_06g0015940 (A0A7J0ET34), Acr_06g0016050 (A0A7J0ET44), Acr_06g0013760 (A0A7J0ET82), Acr_06g0016330 (A0A7J0ETF4), Acr_06g0016080 (A0A7J0ETF8), Acr_06g0016320 (A0A7J0ETK5), Acr_06g0013590 (A0A7J0ETW4), Acr_07g0002830 (A0A7J0EV23), Acr_06g0015270 (A0A7J0EVG5), Acr_07g0006300 (A0A7J0EVK0), Acr_07g0010220 (A0A7J0EWI6), Acr_07g0006060 (A0A7J0EWR7), Acr_07g0012440 (A0A7J0EXB5), Acr_07g0009360 (A0A7J0EXS5), Acr_07g0014770 (A0A7J0EXS6), Acr_07g0005940 (A0A7J0EXT2), Acr_07g0014490 (A0A7J0EXY2), Acr_07g0017980 (A0A7J0EYT2), Acr_07g0016420 (A0A7J0EZ31), Acr_08g0001560 (A0A7J0EZA7), Acr_08g0000120 (A0A7J0EZJ4), Acr_08g0000620 (A0A7J0EZP0), Acr_08g0002620 (A0A7J0F070), Acr_08g0005270 (A0A7J0F0B3), Acr_08g0004820 (A0A7J0F0T6), Acr_08g0009240 (A0A7J0F1G2), Acr_08g0009700 (A0A7J0F1M9), Acr_08g0006650 (A0A7J0F236), Acr_08g0007650 (A0A7J0F2E6), Acr_08g0007750 (A0A7J0F2F7), Acr_08g0010920 (A0A7J0F2R3), Acr_08g0006930 (A0A7J0F321), Acr_08g0015000 (A0A7J0F353), Acr_08g0009230 (A0A7J0F3R0), Acr_08g0017680 (A0A7J0F3V9), Acr_08g0017290 (A0A7J0F3Z7), Acr_08g0010930 (A0A7J0F457), Acr_08g0019160 (A0A7J0F4D2), Acr_08g0012230 (A0A7J0F4H1), Acr_09g0001970 (A0A7J0F4Y2), Acr_09g0001890 (A0A7J0F566), Acr_09g0003540 (A0A7J0F5B6), Acr_09g0003600 (A0A7J0F5E1), Acr_09g0004400 (A0A7J0F5M0), Acr_09g0004860 (A0A7J0F5U2), Acr_09g0006420 (A0A7J0F6Y2), Acr_09g0004330 (A0A7J0F7T9), Acr_10g0003290 (A0A7J0F8B0), Acr_10g0002410 (A0A7J0F8X0), Acr_11g0000870 (A0A7J0FAT9), Acr_11g0001980 (A0A7J0FB22), Acr_11g0000220 (A0A7J0FBA8), Acr_11g0003260 (A0A7J0FBD5), Acr_10g0008840 (A0A7J0FBD9), Acr_11g0003660 (A0A7J0FBG7), Acr_11g0011340 (A0A7J0FDT9), Acr_11g0012440 (A0A7J0FE42), Acr_11g0015680 (A0A7J0FEY1), Acr_11g0015510 (A0A7J0FF01), Acr_11g0015690 (A0A7J0FF69), Acr_12g0002990 (A0A7J0FGD4), Acr_12g0005130 (A0A7J0FGZ6), Acr_12g0005160 (A0A7J0FH07), Acr_12g0005120 (A0A7J0FH18), Acr_12g0005520 (A0A7J0FH57), Acr_12g0005500 (A0A7J0FII5), Acr_12g0010610 (A0A7J0FIK9), Acr_12g0010400 (A0A7J0FK13), Acr_13g0004510 (A0A7J0FK33), Acr_13g0005910 (A0A7J0FKH8), Acr_13g0008160 (A0A7J0FL20), Acr_13g0008910 (A0A7J0FL93), Acr_13g0008850 (A0A7J0FLA6), Acr_13g0008900 (A0A7J0FLI7), Acr_13g0008170 (A0A7J0FM13), Acr_13g0008990 (A0A7J0FMY1), Acr_13g0009590 (A0A7J0FN45), Acr_13g0012360 (A0A7J0FN77), Acr_13g0015910 (A0A7J0FNA2), Acr_13g0013160 (A0A7J0FNE8), Acr_13g0013860 (A0A7J0FNL4), Acr_13g0017520 (A0A7J0FNQ5), Acr_13g0014490 (A0A7J0FPF3), Acr_13g0012270 (A0A7J0FPF8), Acr_14g0002800 (A0A7J0FPK6), Acr_14g0004110 (A0A7J0FPY8), Acr_14g0004390 (A0A7J0FQF3), Acr_14g0006560 (A0A7J0FQU0), Acr_14g0009920 (A0A7J0FSF7), Acr_14g0005330 (A0A7J0FSH5), Acr_15g0003780 (A0A7J0FST2), Acr_15g0003840 (A0A7J0FSV9), Acr_15g0001860 (A0A7J0FT49), Acr_15g0003830 (A0A7J0FT79), Acr_15g0001790 (A0A7J0FTT9), Acr_15g0001970 (A0A7J0FUJ2), Acr_15g0007690 (A0A7J0FVD3), Acr_15g0011550 (A0A7J0FVU2), Acr_15g0011960 (A0A7J0FVZ0), Acr_15g0016670 (A0A7J0FWJ1), Acr_15g0013580 (A0A7J0FX59), Acr_15g0019700 (A0A7J0FXE1), Acr_15g0014880 (A0A7J0FXI0), Acr_15g0017780 (A0A7J0FYB0), Acr_15g0019680 (A0A7J0FYW8), Acr_15g0017660 (A0A7J0FYZ9), Acr_16g0007310 (A0A7J0G042), Acr_16g0009850 (A0A7J0G099), Acr_17g0001970 (A0A7J0G1G7), Acr_17g0005440 (A0A7J0G2G8), Acr_17g0011350 (A0A7J0G449), Acr_17g0012480 (A0A7J0G4E6), Acr_17g0012820 (A0A7J0G4J5), Acr_17g0013020 (A0A7J0G4L5), Acr_17g0012540 (A0A7J0G4M7), Acr_18g0000310 (A0A7J0G4Z1), Acr_18g0000280 (A0A7J0G4Z3), Acr_18g0002540 (A0A7J0G5L4), Acr_18g0003920 (A0A7J0G671), Acr_18g0005700 (A0A7J0G6I2), Acr_18g0010130 (A0A7J0G7S7), Acr_18g0010110 (A0A7J0G7T8), Acr_19g0000790 (A0A7J0G8U0), Acr_19g0003020 (A0A7J0G988), Acr_19g0004550 (A0A7J0G9Y6), Acr_19g0007320 (A0A7J0GAE7), Acr_19g0011040 (A0A7J0GBI5), Acr_19g0010980 (A0A7J0GBM4), Acr_20g0000930 (A0A7J0GBU4), Acr_20g0010380 (A0A7J0GEJ0), Acr_20g0010370 (A0A7J0GEL7), Acr_20g0010390 (A0A7J0GEN4), Acr_21g0005170 (A0A7J0GGS5), Acr_21g0006810 (A0A7J0GH54), Acr_21g0007430 (A0A7J0GHB9), Acr_21g0008790 (A0A7J0GHI4), Acr_21g0008870 (A0A7J0GHS9), Acr_21g0009310 (A0A7J0GHW1), Acr_21g0011440 (A0A7J0GID9), Acr_22g0001110 (A0A7J0GIR4), Acr_22g0001920 (A0A7J0GJ95), Acr_22g0004040 (A0A7J0GJM3), Acr_22g0004030 (A0A7J0GJQ2), Acr_22g0003990 (A0A7J0GJT7), Acr_22g0007580 (A0A7J0GKQ3), Acr_22g0008000 (A0A7J0GKV5), Acr_23g0000300 (A0A7J0GLI3), Acr_23g0004440 (A0A7J0GMM1), Acr_23g0009370 (A0A7J0GP25), Acr_23g0009950 (A0A7J0GP75), Acr_23g0013050 (A0A7J0GQ28), Acr_23g0013370 (A0A7J0GQ80), Acr_23g0016260 (A0A7J0GR31), Acr_23g0017070 (A0A7J0GR93), Acr_23g0017300 (A0A7J0GRA8), Acr_23g0017810 (A0A7J0GRG1), Acr_23g0018470 (A0A7J0GRN5), Acr_23g0018910 (A0A7J0GRS7), Acr_23g0017290 (A0A7J0GRT3), Acr_23g0019240 (A0A7J0GRY1), Acr_24g0004990 (A0A7J0GU00), Acr_24g0011150 (A0A7J0GVP5), Acr_24g0015500 (A0A7J0GWY6), Acr_24g0016450 (A0A7J0GX79), Acr_24g0016600 (A0A7J0GX98), Acr_24g0016770 (A0A7J0GXC1), Acr_24g0017220 (A0A7J0GXM0), Acr_25g0002550 (A0A7J0GYG8), Acr_25g0003220 (A0A7J0GYL2), Acr_25g0003010 (A0A7J0GYL9), Acr_25g0003900 (A0A7J0GYX9), Acr_25g0001630 (A0A7J0GZ12), Acr_26g0005470 (A0A7J0H2F2), Acr_26g0005600 (A0A7J0H2H7), Acr_26g0005780 (A0A7J0H2R3), Acr_26g0004240 (A0A7J0H2Y2), Acr_26g0007520 (A0A7J0H362), Acr_26g0008820 (A0A7J0H3K5), Acr_26g0010060 (A0A7J0H3Q8), Acr_26g0010900 (A0A7J0H3Z1), Acr_26g0010050 (A0A7J0H457), Acr_26g0012020 (A0A7J0H498), Acr_26g0012000 (A0A7J0H4H7), Acr_26g0012790 (A0A7J0H4I0), Acr_26g0014950 (A0A7J0H549), Acr_26g0013740 (A0A7J0H571), Acr_26g0012230 (A0A7J0H5B3), Acr_26g0015040 (A0A7J0H5K0), Acr_27g0000870 (A0A7J0H5Q7), Acr_27g0005420 (A0A7J0H6R8), Acr_27g0005520 (A0A7J0H6S4), Acr_27g0005650 (A0A7J0H6V3), Acr_27g0005710 (A0A7J0H6W7), Acr_28g0001340 (A0A7J0H8P1), Acr_28g0003550 (A0A7J0H949), Acr_28g0003650 (A0A7J0H959), Acr_28g0002260 (A0A7J0H996), Acr_28g0006480 (A0A7J0HA01), Acr_28g0006520 (A0A7J0HA13), Acr_28g0006510 (A0A7J0HA44), Acr_28g0006200 (A0A7J0HAB2), Acr_28g0007850 (A0A7J0HAD8), Acr_28g0007100 (A0A7J0HAK4), Acr_28g0008420 (A0A7J0HAK6), Acr_28g0007860 (A0A7J0HAU6), Acr_28g0009670 (A0A7J0HAY1), Acr_28g0010650 (A0A7J0HB80), Acr_28g0009660 (A0A7J0HBC0), Acr_28g0012220 (A0A7J0HBN2), Acr_28g0012550 (A0A7J0HBR1), Acr_28g0013250 (A0A7J0HBX2), Acr_28g0014570 (A0A7J0HCL1), Acr_28g0011990 (A0A7J0HCN8), Acr_28g0014700 (A0A7J0HCQ7), Acr_28g0014760 (A0A7J0HCR8), Acr_29g0000920 (A0A7J0HCS4), Acr_29g0001150 (A0A7J0HCW1), Acr_29g0000830 (A0A7J0HD78), Acr_29g0001640 (A0A7J0HDB6), Acr_29g0001940 (A0A7J0HDF2), Acr_28g0014890 (A0A7J0HDJ3), Acr_29g0003200 (A0A7J0HDM2), Acr_29g0005400 (A0A7J0HE86)

Pathway: protein ubiquitination (protein modification) in Actinidia rufa.
